Organism: Avicennia marina
Source: MapMan bin assignment (PLAZA 5.0)

Genes assigned to this bin (2):
- MSTRG.16568
- MSTRG.27785

MapMan bin: Protein translocation > nucleus > nucleocytoplasmic transport > nuclear pore complex (NPC) > outer ring > scaffold nucleoporin (RAE1)
Identifier: 23.5.1.1.1.9
Parent bin: Protein translocation > nucleus > nucleocytoplasmic transport > nuclear pore complex (NPC) > outer ring
